MapMan bin: Cell cycle organisation > mitosis and meiosis > metaphase to anaphase transition > Anaphase-Promoting Complex/Cyclosome (APC/C)-dependent ubiquitination > APC/C E3 ubiquitin protein ligase complex > arc lamp subcomplex > component APC8
Species: Carpinus fangiana
Database: MapMan bin assignment (PLAZA 5.0)
Identifier: 13.3.3.1.1.2.4
Parent bin: Cell cycle organisation > mitosis and meiosis > metaphase to anaphase transition > Anaphase-Promoting Complex/Cyclosome (APC/C)-dependent ubiquitination > APC/C E3 ubiquitin protein ligase complex > arc lamp subcomplex

Genes assigned to this bin (2):
- Cfa023754
- Cfa019062
